XMP biosynthesis via salvage pathway in Thermoclostridium stercorarium subsp. stercorarium DSM 8532

Class: Purine metabolism. Proteins placed by automatic annotation (unreviewed entries).

Sub-pathway: XMP from xanthine
Step 1 of 1: xanthine phosphoribosyltransferase (EC 2.4.2.22). Genes: xpt (Cst_c15880, L7VPH2)
  XMP + diphosphate = xanthine + 5-phospho-alpha-D-ribose 1-diphosphate [RHEA:10800]
